MapMan bin: Solute transport > channels > mechanosensitive ion channel (Piezo)
Species: Setaria viridis
Database: MapMan bin assignment (PLAZA 5.0)
Identifier: 24.3.17
Parent bin: Solute transport > channels

Genes assigned to this bin (1):
- LOC117856748 (piezo-type mechanosensitive ion channel homolog)
